L-arginine degradation via ADI pathway in Nocardioides ginsengisegetis

Class: Amino-acid degradation. Proteins placed by automatic annotation (unreviewed entries).

Sub-pathway: carbamoyl phosphate from L-arginine
Step 1 of 2: arginine deiminase (EC 3.5.3.6). Genes: arcA (FB382_003811, A0A7W3J3J5)
  L-arginine + H2O = L-citrulline + NH4(+) [RHEA:19597]
